Cell wall organisation > cellulose > cellulose modification > class-C endo-1,4-beta-glucanase
Brassica rapa, MapMan bin assignment (PLAZA 5.0)

Identifier: 21.1.3.2
Parent bin: Cell wall organisation > cellulose > cellulose modification

Genes assigned to this bin (5):
- BraA09t37119Z
- BraA06t23616Z
- BraA03t12112Z
- BraA05t20988Z
- BraA09t37081Z
